# Styrene degradation - Natranaerobius thermophilus
KEGG pathway nth00643
Organism: Natranaerobius thermophilus (Prokaryotes > Bacteria > Clostridia > Natranaerobius)
Projected from a reference pathway through KEGG orthologs, so not all of it need apply to this organism.
Class: Metabolism > Xenobiotics biodegradation and metabolism

## Reactions
  Lactoyl-CoA => (S)-Lactate. Lactoyl-CoA + Acetate <=> (S)-Lactate + Acetyl-CoA (R05508, EC 2.8.3.1). Catalysed by propionate CoA-transferase: Nther_2599.
  Acrylamide => Acrylic acid. Acrylic acid + Ammonia <=> Acrylamide + H2O (R05551, EC 3.5.1.4). Catalysed by amidase: Nther_0636, Nther_1946.
  2-Phenylacetamide => Phenylacetic acid. 2-Phenylacetamide + H2O <=> Phenylacetic acid + Ammonia (R02540, EC 3.5.1.4). Catalysed by amidase: Nther_0636, Nther_1946.
  Phenylacetonitrile => Phenylacetic acid. Phenylacetonitrile + 2 H2O <=> Phenylacetic acid + Ammonia (R07855, EC 3.5.5.1). Catalysed by nitrilase: Nther_1072.
